L-serine biosynthesis in Nothobranchius furzeri

Class: Amino-acid biosynthesis. Proteins placed by automatic annotation (unreviewed entries).

Sub-pathway: L-serine from 3-phospho-D-glycerate
Step 1 of 3: phosphoglycerate dehydrogenase (EC 1.1.1.95). Genes: PHGDH (A0A8C6Q6N1)
  (2R)-3-phosphoglycerate + NAD(+) = 3-phosphooxypyruvate + NADH + H(+) [RHEA:12641]
Step 2 of 3: phosphoserine transaminase (EC 2.6.1.52). Genes: PSAT1 (A0A8C6VTZ0)
  O-phospho-L-serine + 2-oxoglutarate = 3-phosphooxypyruvate + L-glutamate [RHEA:14329]
Step 2 of 3: phosphoserine transaminase (EC 2.6.1.52). Genes: PSAT1 (A0A1A8ANJ0)
  O-phospho-L-serine + 2-oxoglutarate = 3-phosphooxypyruvate + L-glutamate [RHEA:14329]
  4-(phosphooxy)-L-threonine + 2-oxoglutarate = (R)-3-hydroxy-2-oxo-4-phosphooxybutanoate + L-glutamate [RHEA:16573]
Step 3 of 3: phosphoserine phosphatase (EC 3.1.3.3). Genes: PSPH (A0A8C6VWQ9)
  O-phospho-L-serine + H2O = L-serine + phosphate [RHEA:21208]
  O-phospho-D-serine + H2O = D-serine + phosphate [RHEA:24873]
